One subsystem of 754.3 (emmamglass/PATHGENN), a genome-scale metabolic model of Pasteurella dagmatis: 12 reactions and 13 genes.
The model file names no subsystems; reactions are grouped by the subsystem or pathway that their identifiers have in BiGG, VMH, KEGG or MetaCyc, so a group may be only a fragment of its pathway.
The model names genes by KEGG entries, such as apag:EIA51_08545. These are probably homologs, not this organism's own genes.

1. Acetolactate Synthase, EC 2.2.1.6
   2 Pyruvate + H+ => ALCTT + CO2  (cytosol)
   Genes: pdag:4362423_01664 or pdag:4362423_01064 or pdag:4362423_01663 or pdag:4362423_01063

2. 2,3-Dihydroxy-3-Methylbutanoate:Nadp+ Oxidoreductase (Isomerizing), EC 1.1.1.86
   NADPH + H+ + ALCTT <=> 2,3-Dihydroxy-isovalerate + NADP  (cytosol)
   Genes: pdag:4362423_01604

3. 2,3-Dihydroxy-3-methylbutanoate hydro-lyase, EC 4.2.1.9
   2,3-Dihydroxy-isovalerate => H2O + 3-Methyl-2-oxobutanoate  (cytosol)
   Genes: pdag:4362423_01667

4. CoA:apo-[acyl-carrier-protein] pantetheinephosphotransferase, EC 2.7.8.-, 2.7.8.7
   apo-ACP + CoA <=> Adenosine 3-5-bisphosphate + ACP  (cytosol)
   Genes: pdag:4362423_00220

5. ATP:pantothenate 4'-phosphotransferase, EC 2.7.1.33, 2.7.1.34
   Pantetheine + ATP <=> Phosphopantetheine + ADP + H+  (cytosol)
   Genes: pdag:4362423_01653

6. Dephospho-CoA nucleotidohydrolase, EC 3.6.1.9
   Dephospho-CoA + H2O <=> Phosphopantetheine + AMP + 2 H+  (cytosol)
   Genes: pdag:4362423_01603

7. Pantetheine-Phosphate Adenylyltransferase, EC 2.7.7.3
   ATP + Phosphopantetheine => PPi + Dephospho-CoA  (cytosol)
   Genes: pdag:4362423_01453

8. Dephospho-Coa Kinase, EC 2.7.1.24
   ATP + Dephospho-CoA => ADP + CoA + H+  (cytosol)
   Genes: pdag:4362423_00382 or apag:EIA51_08545

9. ATP:pantothenate 4'-phosphotransferase, EC 2.7.1.33
   PAN + ATP <=> ADP + H+ + 4-phosphopantothenate  (cytosol)
   Genes: pdag:4362423_01653

10. (R)-4'-Phosphopantothenate:L-Cysteine Ligase, EC 6.3.2.5
   4-phosphopantothenate + CTP + L-Cysteine => PPi + CMP + 2 H+ + (R)-4'-Phosphopantothenoyl-L-cysteine  (cytosol)
   Genes: pdag:4362423_00009

11. N-[(R)-4'-Phosphopantothenoyl]-L-cysteine carboxy-lyase, EC 4.1.1.36
   (R)-4'-Phosphopantothenoyl-L-cysteine + H+ => CO2 + Phosphopantetheine  (cytosol)
   Genes: pdag:4362423_00009

12. ATP:pantothenate 4'-phosphotransferase, EC 2.7.1.33
   N-Pantothenoylcysteine + ATP <=> ADP + H+ + (R)-4'-Phosphopantothenoyl-L-cysteine  (cytosol)
   Genes: pdag:4362423_01653

Genes: pdag:4362423_01603, pdag:4362423_00382, apag:EIA51_08545, pdag:4362423_01664, pdag:4362423_01064, pdag:4362423_01663, pdag:4362423_01063, pdag:4362423_00220, pdag:4362423_00009, pdag:4362423_01604, pdag:4362423_01667, pdag:4362423_01653, pdag:4362423_01453

Subsystem: Pantothenate and CoA biosynthesis